ecModel_batch_curated (Yeast-Species-GEMs, ec_Dekkera_bruxellensis_GEM): Starch and sucrose metabolism
Organism: Brettanomyces bruxellensis
36 reactions and 30 genes.

1. alpha-glucosidase, EC 3.2.1.10, 3.2.1.20
   H2O + maltose -> 2 D-glucose  (cytoplasm)
   Genes: Dekkera_bruxellensis@Seq_3150 or A0A3F2Y3J4_DEKBR or Dekkera_bruxellensis@Seq_3790 or Dekkera_bruxellensis@Seq_4499

2. hexokinase (D-glucose:ATP) (arm)
   ATP + D-glucose -> pmet_r_0534  (cytoplasm)
   Genes: A0A3F2YAF6_DEKBR or A0A3F2XYW0_DEKBR or A0A3F2Y4Q4_DEKBR

3. hexokinase (D-glucose:ATP) (No1)
   1.8618e-07 prot_A0A3F2YAF6 + pmet_r_0534 -> ADP + D-glucose 6-phosphate + H+  (cytoplasm)
   Genes: A0A3F2YAF6_DEKBR

4. phosphoglucomutase, EC 5.4.2.2
   D-glucose 6-phosphate -> D-glucose 1-phosphate  (cytoplasm)
   Genes: A0A3F2Y1L3_DEKBR

5. phosphoglucomutase (reversible), EC 5.4.2.2
   D-glucose 1-phosphate -> D-glucose 6-phosphate  (cytoplasm)
   Genes: A0A3F2Y1L3_DEKBR

6. alpha,alpha-trehalose-phosphate synthase (UDP-forming) (No1)
   D-glucose 6-phosphate + UDP-D-glucose + 3.8052e-05 prot_A0A3F2Y173 + 3.8052e-05 prot_A0A3F2Y1Y6 + 3.8052e-05 prot_A0A3F2Y6V8 -> alpha,alpha-trehalose 6-phosphate + H+ + UDP  (cytoplasm)
   Genes: A0A3F2Y6V8_DEKBR and A0A3F2Y173_DEKBR and A0A3F2Y1Y6_DEKBR

7. trehalose-phosphatase (No1)
   alpha,alpha-trehalose 6-phosphate + H2O + 3.8052e-05 prot_A0A3F2Y173 + 3.8052e-05 prot_A0A3F2Y1Y6 + 3.8052e-05 prot_A0A3F2Y6V8 -> phosphate + trehalose  (cytoplasm)
   Genes: A0A3F2Y6V8_DEKBR and A0A3F2Y173_DEKBR and A0A3F2Y1Y6_DEKBR

8. alpha,alpha-trehalase (No1)
   H2O + trehalose + 4.196e-07 prot_A0A3F2XZ30 -> 2 D-glucose  (cytoplasm)
   Genes: A0A3F2XZ30_DEKBR

9. glucose-6-phosphate isomerase (No1)
   D-glucose 6-phosphate + 1.0046e-07 prot_A0A3F2Y746 -> D-fructose 6-phosphate  (cytoplasm)
   Genes: A0A3F2Y746_DEKBR

10. glucose-6-phosphate isomerase (reversible) (No1)
   D-fructose 6-phosphate + 4.2735e-07 prot_A0A3F2Y746 -> D-glucose 6-phosphate  (cytoplasm)
   Genes: A0A3F2Y746_DEKBR

11. UTP-glucose-1-phosphate uridylyltransferase (No1)
   D-glucose 1-phosphate + H+ + UTP + 2.9728e-06 prot_A0A3F2Y293 -> diphosphate + UDP-D-glucose  (cytoplasm)
   Genes: A0A3F2Y293_DEKBR

12. 1,3-beta-glucan synthase (arm)
   UDP-D-glucose -> pmet_r_0005  (cytoplasm)
   Genes: (Dekkera_bruxellensis@Seq_1661 and A0A3F2XYM5_DEKBR) or (A0A3F2Y0U1_DEKBR and A0A3F2XYM5_DEKBR) or (A0A3F2Y9X3_DEKBR and A0A3F2XYM5_DEKBR) or Dekkera_bruxellensis@Seq_1661 or A0A3F2Y0U1_DEKBR or A0A3F2Y9X3_DEKBR

13. 1,3-beta-glucan synthase (No1)
   pmet_r_0005 [cytoplasm] + 5.5556e-11 prot_A0A3F2XYM5 [cytoplasm] -> (1->3)-beta-D-glucan [cell envelope] + H+ [cytoplasm] + UDP [cytoplasm]
   Genes: A0A3F2XYM5_DEKBR

14. 1,3-beta-glucan synthase (No2)
   pmet_r_0005 [cytoplasm] + 5.5556e-11 prot_A0A3F2XYM5 [cytoplasm] + 5.5556e-11 prot_A0A3F2Y0U1 [cytoplasm] -> (1->3)-beta-D-glucan [cell envelope] + H+ [cytoplasm] + UDP [cytoplasm]
   Genes: A0A3F2Y0U1_DEKBR and A0A3F2XYM5_DEKBR

15. 1,3-beta-glucan synthase (No3)
   pmet_r_0005 [cytoplasm] + 5.5556e-11 prot_A0A3F2XYM5 [cytoplasm] + 5.5556e-11 prot_A0A3F2Y9X3 [cytoplasm] -> (1->3)-beta-D-glucan [cell envelope] + H+ [cytoplasm] + UDP [cytoplasm]
   Genes: A0A3F2Y9X3_DEKBR and A0A3F2XYM5_DEKBR

16. 1,3-beta-glucan synthase (No4)
   pmet_r_0005 [cytoplasm] + 5.5556e-11 prot_A0A3F2Y0U1 [cytoplasm] -> (1->3)-beta-D-glucan [cell envelope] + H+ [cytoplasm] + UDP [cytoplasm]
   Genes: A0A3F2Y0U1_DEKBR

17. 1,3-beta-glucan synthase (No5)
   pmet_r_0005 [cytoplasm] + 5.5556e-11 prot_A0A3F2Y9X3 [cytoplasm] -> (1->3)-beta-D-glucan [cell envelope] + H+ [cytoplasm] + UDP [cytoplasm]
   Genes: A0A3F2Y9X3_DEKBR

18. glycogen (starch) synthase (No1)
   H2O + UDP-D-glucose + 2.685e-08 prot_A0A3F2Y3I3 + 2.685e-08 prot_A0A3F2Y8X6 -> glycogen + H+ + UDP  (cytoplasm)
   Genes: A0A3F2Y8X6_DEKBR and A0A3F2Y3I3_DEKBR

19. glucan 1,4-alpha-glucosidase, EC 2.4.1.25, 3.2.1.33
   glycogen + H2O -> D-glucose  (cytoplasm)
   Genes: Dekkera_bruxellensis@Seq_2748

20. glycogen phosphorylase (No1)
   glycogen + phosphate + 5.5006e-06 prot_A0A3F2Y5R9 -> D-glucose 1-phosphate  (cytoplasm)
   Genes: A0A3F2Y5R9_DEKBR

21. UTP-glucose-1-phosphate uridylyltransferase (reversible) (No1)
   diphosphate + UDP-D-glucose + 4.3745e-05 prot_A0A3F2Y293 -> D-glucose 1-phosphate + H+ + UTP  (cytoplasm)
   Genes: A0A3F2Y293_DEKBR

22. hexokinase (D-glucose:ATP) (No2)
   pmet_r_0534 + 1.8618e-07 prot_A0A3F2XYW0 -> ADP + D-glucose 6-phosphate + H+  (cytoplasm)
   Genes: A0A3F2XYW0_DEKBR

23. hexokinase (D-glucose:ATP) (No3)
   1.8618e-07 prot_A0A3F2Y4Q4 + pmet_r_0534 -> ADP + D-glucose 6-phosphate + H+  (cytoplasm)
   Genes: A0A3F2Y4Q4_DEKBR

24. exo-1,3-beta-glucan glucohydrase, EC 3.2.1.58, 3.2.1.6
   (1->3)-beta-D-glucan + H2O -> D-glucose  (extracellular)
   Genes: A0A3F2Y3N2_DEKBR or A0A3F2Y5D0_DEKBR or A0A3F2XZE9_DEKBR or A0A3F2Y212_DEKBR or A0A3F2Y4E6_DEKBR

25. glucan 1,4-alpha-glucosidase, vacuole, EC 3.2.1.3
   glycogen + H2O -> D-glucose  (vacuole)
   Genes: A0A3F2XZT5_DEKBR

26. alpha,alpha-trehalase (arm)
   H2O + trehalose -> pmet_r_0193  (vacuole)
   Genes: A0A3F2Y8Q3_DEKBR or A0A3F2XZ30_DEKBR

27. alpha,alpha-trehalase (No1)
   pmet_r_0193 [vacuole] + 4.196e-07 prot_A0A3F2Y8Q3 [cytoplasm] -> 2 D-glucose [vacuole]
   Genes: A0A3F2Y8Q3_DEKBR

28. alpha,alpha-trehalase (No2)
   pmet_r_0193 [vacuole] + 4.196e-07 prot_A0A3F2XZ30 [cytoplasm] -> 2 D-glucose [vacuole]
   Genes: A0A3F2XZ30_DEKBR

29. hexokinase (D-fructose:ATP) (arm)
   ATP + D-fructose -> pmet_r_0533  (cytoplasm)
   Genes: A0A3F2YAF6_DEKBR or A0A3F2Y4Q4_DEKBR

30. hexokinase (D-fructose:ATP) (No1)
   pmet_r_0533 + 3.1222e-08 prot_A0A3F2YAF6 -> ADP + D-fructose 6-phosphate + H+  (cytoplasm)
   Genes: A0A3F2YAF6_DEKBR

31. hexokinase (D-fructose:ATP) (No2)
   pmet_r_0533 + 3.1222e-08 prot_A0A3F2Y4Q4 -> ADP + D-fructose 6-phosphate + H+  (cytoplasm)
   Genes: A0A3F2Y4Q4_DEKBR

32. hexokinase (D-mannose:ATP) (arm)
   ATP + D-mannose -> pmet_r_0535  (cytoplasm)
   Genes: A0A3F2YAF6_DEKBR or A0A3F2Y4Q4_DEKBR

33. hexokinase (D-mannose:ATP) (No1)
   1.8618e-07 prot_A0A3F2YAF6 + pmet_r_0535 -> ADP + D-mannose 6-phosphate + H+  (cytoplasm)
   Genes: A0A3F2YAF6_DEKBR

34. hexokinase (D-mannose:ATP) (No2)
   1.8618e-07 prot_A0A3F2Y4Q4 + pmet_r_0535 -> ADP + D-mannose 6-phosphate + H+  (cytoplasm)
   Genes: A0A3F2Y4Q4_DEKBR

35. phosphopentomutase, EC 5.4.2.2, 5.4.2.7
   alpha-D-ribose 1-phosphate(2-) -> ribose-5-phosphate  (cytoplasm)
   Genes: A0A3F2Y1L3_DEKBR or A0A3F2Y7F2_DEKBR

36. phosphopentomutase (reversible), EC 5.4.2.2, 5.4.2.7
   ribose-5-phosphate -> alpha-D-ribose 1-phosphate(2-)  (cytoplasm)
   Genes: A0A3F2Y1L3_DEKBR or A0A3F2Y7F2_DEKBR

Genes: Dekkera_bruxellensis@Seq_3150, A0A3F2Y3J4_DEKBR, Dekkera_bruxellensis@Seq_3790, Dekkera_bruxellensis@Seq_4499, A0A3F2Y3N2_DEKBR, A0A3F2Y5D0_DEKBR, A0A3F2XZE9_DEKBR, A0A3F2Y212_DEKBR, A0A3F2Y4E6_DEKBR, Dekkera_bruxellensis@Seq_2748, A0A3F2XZT5_DEKBR, A0A3F2Y1L3_DEKBR, A0A3F2Y7F2_DEKBR, Dekkera_bruxellensis@Seq_1661, A0A3F2XYM5_DEKBR, A0A3F2Y0U1_DEKBR, A0A3F2Y9X3_DEKBR, A0A3F2Y8Q3_DEKBR, A0A3F2XZ30_DEKBR, A0A3F2Y6V8_DEKBR, A0A3F2Y173_DEKBR, A0A3F2Y1Y6_DEKBR, A0A3F2Y746_DEKBR, A0A3F2Y8X6_DEKBR, A0A3F2Y3I3_DEKBR, A0A3F2Y5R9_DEKBR, A0A3F2YAF6_DEKBR, A0A3F2Y4Q4_DEKBR, A0A3F2XYW0_DEKBR, A0A3F2Y293_DEKBR